# Pantothenate and CoA biosynthesis - Actinobacillus arthritidis
KEGG pathway aart00770
Organism: Actinobacillus arthritidis (Prokaryotes > Bacteria > other Gammaproteobacteria > Actinobacillus)
The steps and any description are KEGG's general ones. This genome's genes are matched to them by orthology.
Class: Metabolism > Metabolism of cofactors and vitamins

## Reactions
  D-4'-Phosphopantothenate => (R)-4'-Phosphopantothenoyl-L-cysteine. CTP + D-4'-Phosphopantothenate + L-Cysteine <=> CMP + Diphosphate + (R)-4'-Phosphopantothenoyl-L-cysteine (R04231, EC 6.3.2.5). Catalysed by phosphopantothenoylcysteine decarboxylase / phosphopantothenate---cysteine ligase: coaBC (NYR89_07290).
  (R)-4'-Phosphopantothenoyl-L-cysteine => Pantetheine 4'-phosphate. (R)-4'-Phosphopantothenoyl-L-cysteine <=> Pantetheine 4'-phosphate + CO2 (R03269, EC 4.1.1.36). Catalysed by phosphopantothenoylcysteine decarboxylase / phosphopantothenate---cysteine ligase: coaBC.
  L-Valine <=> 3-Methyl-2-oxobutanoic acid. L-Valine + 2-Oxoglutarate <=> 3-Methyl-2-oxobutanoic acid + L-Glutamate (R01214, EC 2.6.1.42). Catalysed by branched-chain amino acid aminotransferase: NYR89_06455.
  Pantothenate => D-4'-Phosphopantothenate. ATP + Pantothenate <=> ADP + D-4'-Phosphopantothenate (R03018, EC 2.7.1.33). Catalysed by type I pantothenate kinase: coaA (NYR89_09755).
  3-Aminopropanal => beta-Alanine. 3-Aminopropanal + NAD+ + H2O <=> beta-Alanine + NADH + H+ (R00904, EC 1.2.1.3). Catalysed by aldehyde dehydrogenase (NAD+): NYR89_07065.
  CoA + Apo-[acyl-carrier protein] => Acyl-carrier protein + Adenosine 3',5'-bisphosphate. CoA + Apo-[acyl-carrier protein] <=> Adenosine 3',5'-bisphosphate + Acyl-carrier protein (R01625, EC 2.7.8.-). Catalysed by 4'-phosphopantetheinyl transferase: NYR89_07470.
  Pyruvate => (S)-2-Acetolactate. (S)-2-Acetolactate + CO2 <=> 2 Pyruvate (R00226, EC 2.2.1.6). Catalysed by acetolactate synthase I/II/III large subunit: ilvG (NYR89_06525); acetolactate synthase I/III small subunit: ilvN (NYR89_03005); acetolactate synthase II small subunit: ilvM (NYR89_06530).
  (R)-2,3-Dihydroxy-3-methylbutanoate => 3-Methyl-2-oxobutanoic acid. (R)-2,3-Dihydroxy-3-methylbutanoate <=> 3-Methyl-2-oxobutanoic acid + H2O (R04441, EC 4.2.1.9). Catalysed by dihydroxy-acid dehydratase: ilvD (NYR89_06535).
  Pantetheine => Pantetheine 4'-phosphate. ATP + Pantetheine <=> ADP + Pantetheine 4'-phosphate (R02971, EC 2.7.1.33). Catalysed by type I pantothenate kinase: coaA.
  N-((R)-Pantothenoyl)-L-cysteine => (R)-4'-Phosphopantothenoyl-L-cysteine. ATP + N-((R)-Pantothenoyl)-L-cysteine <=> ADP + (R)-4'-Phosphopantothenoyl-L-cysteine (R04391, EC 2.7.1.33). Catalysed by type I pantothenate kinase: coaA.
